# Protein homeostasis > protein quality control > ER Quality Control (ERQC) machinery > BiP chaperone system > nucleotide exchange factor (Sil1)

Organism: Chenopodium quinoa
Source: MapMan bin assignment (PLAZA 5.0)

Genes assigned to this bin (2):
- LOC110732614 (nucleotide exchange factor SIL1-like)
- AUR62018638

Identifier: 19.1.1.2.6
Parent bin: Protein homeostasis > protein quality control > ER Quality Control (ERQC) machinery > BiP chaperone system
